A KEGG organism pathway
Organism: Thomasclavelia spiroformis (Prokaryotes > Bacteria > other Bacillota > Thomasclavelia)
The steps and any description are KEGG's general ones. This genome's genes are matched to them by orthology.

[Reaction sequence 1]
1. 5-(2-Hydroxyethyl)-4-methylthiazole => 4-Methyl-5-(2-phosphooxyethyl)thiazole. ATP + 5-(2-Hydroxyethyl)-4-methylthiazole <=> ADP + 4-Methyl-5-(2-phosphooxyethyl)thiazole (R04448, EC 2.7.1.50). Catalysed by hydroxyethylthiazole kinase: thiM (NQ543_01795).
2. New starting compound: 4-Amino-5-hydroxymethyl-2-methylpyrimidine => 4-Amino-2-methyl-5-(phosphooxymethyl)pyrimidine. ATP + 4-Amino-5-hydroxymethyl-2-methylpyrimidine <=> ADP + 4-Amino-2-methyl-5-(phosphooxymethyl)pyrimidine (R03471, EC 2.7.1.49). Catalysed by hydroxymethylpyrimidine/phosphomethylpyrimidine kinase: thiD (NQ543_01780).
3. 4-Amino-2-methyl-5-(phosphooxymethyl)pyrimidine => 4-Amino-5-hydroxymethyl-2-methylpyrimidine diphosphate. ATP + 4-Amino-2-methyl-5-(phosphooxymethyl)pyrimidine <=> ADP + 4-Amino-5-hydroxymethyl-2-methylpyrimidine diphosphate (R04509, EC 2.7.4.7). Catalysed by hydroxymethylpyrimidine/phosphomethylpyrimidine kinase: thiD.
4. 4-Amino-5-hydroxymethyl-2-methylpyrimidine diphosphate + 4-Methyl-5-(2-phosphooxyethyl)thiazole => Thiamin monophosphate. 4-Amino-5-hydroxymethyl-2-methylpyrimidine diphosphate + 4-Methyl-5-(2-phosphooxyethyl)thiazole <=> Diphosphate + Thiamin monophosphate (R03223, EC 2.5.1.3). Catalysed by thiamine-phosphate pyrophosphorylase: thiE (NQ543_01790).

[Further reactions]
  Adenylyl-[sulfur-carrier protein] => Thiocarboxy-[sulfur-carrier protein]. [Enzyme]-S-sulfanylcysteine + Adenylyl-[sulfur-carrier protein] + Reduced acceptor <=> AMP + Thiocarboxy-[sulfur-carrier protein] + [Enzyme]-cysteine + Acceptor (R07461, EC 2.8.1.4). Catalysed by tRNA uracil 4-sulfurtransferase: thiI (NQ543_07775).
  L-Tyrosine => Iminoglycine. L-Tyrosine + S-Adenosyl-L-methionine + Reduced acceptor <=> Iminoglycine + 4-Cresol + 5'-Deoxyadenosine + L-Methionine + Acceptor (R10246, EC 4.1.99.19). Catalysed by 2-iminoacetate synthase: hydG (NQ543_05660).
  4-Amino-5-hydroxymethyl-2-methylpyrimidine diphosphate + 2-(2-Carboxy-4-methylthiazol-5-yl)ethyl phosphate => Thiamin monophosphate. 4-Amino-5-hydroxymethyl-2-methylpyrimidine diphosphate + 2-(2-Carboxy-4-methylthiazol-5-yl)ethyl phosphate <=> Thiamin monophosphate + Diphosphate + CO2 (R10712, EC 2.5.1.3). Catalysed by thiamine-phosphate pyrophosphorylase: thiE.
  Thiamin monophosphate => Thiamine. Thiamin monophosphate + H2O <=> Thiamine + Orthophosphate (R02135, EC 3.1.3.100). Catalysed by ribosome biogenesis GTPase / thiamine phosphate phosphatase: rsgA (NQ543_01740).
  Thiamine => Thiamin diphosphate. ATP + Thiamine <=> AMP + Thiamin diphosphate (R00619, EC 2.7.6.2). Catalysed by thiamine pyrophosphokinase: NQ543_01750.
  Thiamin diphosphate => Thiamin monophosphate. Thiamin diphosphate + H2O <=> Thiamin monophosphate + Orthophosphate (R00615, EC 3.6.1.15, 3.6.1.-). Catalysed by nucleoside-triphosphatase: NQ543_05290; ribosome biogenesis GTPase / thiamine phosphate phosphatase: rsgA.
  Thiamin diphosphate => Thiamin triphosphate. Thiamin diphosphate + ADP <=> Thiamin triphosphate + AMP (R11319, EC 2.7.4.3). Catalysed by adenylate kinase: NQ543_11345.
  D-Glyceraldehyde 3-phosphate + Pyruvate => 1-Deoxy-D-xylulose 5-phosphate. Pyruvate + D-Glyceraldehyde 3-phosphate <=> 1-Deoxy-D-xylulose 5-phosphate + CO2 (R05636, EC 2.2.1.7). Catalysed by 1-deoxy-D-xylulose-5-phosphate synthase: dxs (NQ543_05845).
  [Enzyme]-cysteine + L-Cysteine => [Enzyme]-S-sulfanylcysteine. [Enzyme]-cysteine + L-Cysteine <=> [Enzyme]-S-sulfanylcysteine + L-Alanine (R07460, EC 2.8.1.7). Catalysed by cysteine desulfurase: NQ543_07780.

This pathway is Thiamine metabolism - Thomasclavelia spiroformis.
KEGG pathway tsf00730
Class: Metabolism > Metabolism of cofactors and vitamins

[Modules complete in this genome]
  Thiamine salvage pathway, HMP/HET => TMP (M00899)
